One subsystem of Path2Models BMID000000141556, a genome-scale metabolic model of Bradyrhizobium sp. S23321: 5 reactions and 6 genes.
The model assigns no subsystems; reactions are grouped by the KEGG pathway of their KEGG reaction, so a group may be only a fragment of its pathway. Arrows are two-way because the pipeline did not curate directions.

1. biphenyl,NADH2:oxygen oxidoreductase (2,3-hydroxylating), EC 1.14.12.18
   H(+) + NADH(2-) + biphenyl + dioxygen ⇌ (1S,2R)-3-phenylcyclohexa-3,5-diene-1,2-diol + NAD(+)  (intracellular)
   Genes: S23_51680

2. biphenyl,NADH:oxygen oxidoreductase (2,3-hydroxylating), EC 1.14.12.18
   H(+) + biphenyl + dioxygen + NADPH ⇌ (1S,2R)-3-phenylcyclohexa-3,5-diene-1,2-diol + NADP(+)  (intracellular)
   Genes: S23_51680

3. R05262, EC 1.14.12.18
   H(+) + dioxygen + NADPH + 4-chlorobiphenyl ⇌ NADP(+) + (1S,2R)-3-(4-chlorophenyl)cyclohexa-3,5-diene-1,2-diol  (intracellular)
   Genes: S23_51680

4. biphenyl,NADH:oxygen oxidoreductase (2,3-hydroxylating), EC 1.14.12.18
   H(+) + NADH(2-) + dioxygen + 4-chlorobiphenyl ⇌ (1S,2R)-3-(4-chlorophenyl)cyclohexa-3,5-diene-1,2-diol + NAD(+)  (intracellular)
   Genes: S23_51680

5. R03966, EC 5.3.2.-, 5.3.2.6
   (3E)-2-oxohex-3-enedioate ⇌ (3E)-2-oxohex-3-enedioate  (intracellular)
   Genes: S23_23040 or S23_30260 or S23_32320 or S23_42350 or S23_60870

Genes: S23_23040, S23_30260, S23_32320, S23_42350, S23_60870, S23_51680

Subsystem: Dioxin degradation